Organism: Thiosulfativibrio zosterae AkT22, genome GCF_011398155.1 (Gammaproteobacteria); 10 of 11 orthologous groups of one pathway present.

- MurA, UDP-N-acetylglucosamine enolpyruvyl transferase (COG0766; EC 2.5.1.7): THMIRH_RS04910 (WP_173291044.1, 418 aa)
  phosphoenolpyruvate + UDP-N-acetyl-alpha-D-glucosamine = UDP-N-acetyl-3-O-(1-carboxyvinyl)-alpha-D-glucosamine + phosphate
- MurB, UDP-N-acetylmuramate dehydrogenase (COG0812; 1.3.1.98): THMIRH_RS06380 (WP_173291301.1, 340 aa)
  UDP-N-acetyl-alpha-D-muramate + NADP(+) = UDP-N-acetyl-3-O-(1-carboxyvinyl)-alpha-D-glucosamine + NADPH + H(+)
- MurC, UDP-N-acetylmuramate-alanine ligase (COG0773; EC 6.3.2.8): THMIRH_RS03475 (WP_173290782.1, 468 aa), THMIRH_RS04780 (WP_279585853.1, 482 aa)
  UDP-N-acetyl-alpha-D-muramate + L-alanine + ATP = UDP-N-acetyl-alpha-D-muramoyl-L-alanine + ADP + phosphate + H(+)
- MurD, UDP-N-acetylmuramoylalanine-D-glutamate ligase (COG0771; EC 6.3.2.9): THMIRH_RS03365 (WP_173290745.1, 444 aa)
  UDP-N-acetyl-alpha-D-muramoyl-L-alanine + D-glutamate + ATP = UDP-N-acetyl-alpha-D-muramoyl-L-alanyl-D-glutamate + ADP + phosphate + H(+)
- MurE, UDP-N-acetylmuramyl tripeptide synthase (COG0769; EC 6.3.2.13): THMIRH_RS03350 (WP_173290739.1, 525 aa)
  UDP-N-acetyl-alpha-D-muramoyl-L-alanyl-D-glutamate + meso-2,6-diaminopimelate + ATP = UDP-N-acetyl-alpha-D-muramoyl-L-alanyl-gamma-D-glutamyl-meso-2,6-diaminopimelate + ADP + phosphate + H(+)
- MurF, UDP-N-acetylmuramyl pentapeptide synthase (COG0770; EC 6.3.2.10): THMIRH_RS03355 (WP_173290741.1, 467 aa)
  UDP-N-acetyl-alpha-D-muramoyl-L-alanyl-gamma-D-glutamyl-L-lysine + D-alanyl-D-alanine + ATP = UDP-N-acetyl-alpha-D-muramoyl-L-alanyl-gamma-D-glutamyl-L-lysyl-D-alanyl-D-alanine + ADP + phosphate + H(+)
- Rfe, UDP-N-acetylmuramyl pentapeptide phosphotransferase/UDP-N-acetylglucosamine-1-phosphate transferase (COG0472; EC 2.7.8.13): THMIRH_RS03360 (WP_173290743.1, 361 aa)
  UDP-N-acetyl-alpha-D-muramoyl-L-alanyl-gamma-D-glutamyl-L-lysyl-D-alanyl-D-alanine + di-trans,octa-cis-undecaprenyl phosphate = Mur2Ac(oyl-L-Ala-gamma-D-Glu-L-Lys-D-Ala-D-Ala)-di-trans,octa-cis-undecaprenyl diphosphate + UMP
- MurG, UDP-N-acetylglucosamine:LPS N-acetylglucosamine transferase (COG0707; EC 2.4.1.227): THMIRH_RS03375 (WP_173290749.1, 362 aa)
  Mur2Ac(oyl-L-Ala-gamma-D-Glu-L-Lys-D-Ala-D-Ala)-di-trans,octa-cis-undecaprenyl diphosphate + UDP-N-acetyl-alpha-D-glucosamine = beta-D-GlcNAc-(1->4)-Mur2Ac(oyl-L-Ala-gamma-D-Glu-L-Lys-D-Ala-D-Ala)-di-trans,octa-cis-undecaprenyl diphosphate + UDP + H(+)
- DdlA, D-alanine-D-alanine ligase (COG1181; EC 6.3.2.4): THMIRH_RS03480 (WP_173290783.1, 326 aa)
  2 D-alanine + ATP = D-alanyl-D-alanine + ADP + phosphate + H(+)
- Alr, Alanine racemase (COG0787; EC 5.1.1.1): THMIRH_RS06740 (WP_243831398.1, 361 aa)
  L-alanine = D-alanine
Not found in this genome: MurI (COG0796)

Pathway or system: Mureine biosynthesis.
